Organism: Phaseolus vulgaris
Source: PlantRegMap
Method: promoter motif matches that lie in conserved elements or pass the FunTFBS conservation filter

Targets with a functional binding site (FunTFBS) (24):
Phvul.001G048200, Phvul.001G183000, Phvul.002G079700, Phvul.002G176800, Phvul.002G256600, Phvul.002G264300, Phvul.003G040600, Phvul.003G055500, Phvul.003G117500, Phvul.003G213600, Phvul.004G041400, Phvul.004G084100, Phvul.004G121700, Phvul.005G041500, Phvul.005G094000, Phvul.005G134300, Phvul.005G163400, Phvul.006G077100, Phvul.006G120500, Phvul.007G081500, Phvul.008G164600, Phvul.009G157300, Phvul.009G246200, Phvul.010G138200

Targets with a motif in a conserved element (180):
Phvul.011G003400, Phvul.002G242400, Phvul.006G171800, Phvul.005G041300, Phvul.004G053600, Phvul.003G108500, Phvul.010G122700, Phvul.008G236000, Phvul.001G125800, Phvul.006G059600, Phvul.007G035600, Phvul.002G063800, Phvul.003G131800, Phvul.011G126500, Phvul.008G192500, Phvul.003G101300, Phvul.005G049800, Phvul.011G076800, Phvul.004G012900, Phvul.004G079400, Phvul.002G266400, Phvul.002G147600, Phvul.002G267500, Phvul.006G157700, Phvul.003G236800,
Phvul.011G113300, Phvul.002G186700, Phvul.007G006000, Phvul.006G101700, Phvul.007G145500, Phvul.004G158400, Phvul.003G278300, Phvul.003G102000, Phvul.001G225100, Phvul.004G029200, Phvul.011G082200, Phvul.009G124100, Phvul.008G186900, Phvul.001G032100, Phvul.003G117600, Phvul.003G272600, Phvul.002G240800, Phvul.002G179400, Phvul.008G188000, Phvul.001G086800, Phvul.007G171300, Phvul.005G054900, Phvul.002G290900, Phvul.001G175100, Phvul.011G146600,
Phvul.002G189600, Phvul.003G145300, Phvul.007G251600, Phvul.004G169700, Phvul.005G091300, Phvul.007G185500, Phvul.008G062600, Phvul.001G011800, Phvul.002G292400, Phvul.001G101800, Phvul.005G132700, Phvul.003G196200, Phvul.008G275400, Phvul.007G165800, Phvul.002G272000, Phvul.008G214200, Phvul.008G019300, Phvul.010G011800, Phvul.002G246000, Phvul.005G068500, Phvul.001G044300, Phvul.009G228000, Phvul.009G162700, Phvul.003G281000, Phvul.005G095700,
Phvul.009G038200, Phvul.003G145900, Phvul.001G137200, Phvul.004G068100, Phvul.006G005200, Phvul.007G247100, Phvul.004G144400, Phvul.002G122500, Phvul.005G092700, Phvul.002G112100, Phvul.007G061800, Phvul.007G129500, Phvul.003G281800, Phvul.003G218600, Phvul.008G142200, Phvul.002G316900, Phvul.008G112000, Phvul.002G095900, Phvul.004G106400, Phvul.001G026800, Phvul.005G041200, Phvul.005G084800, Phvul.005G118700, Phvul.003G057300, Phvul.001G193700,
Phvul.010G095700, Phvul.008G192800, Phvul.004G080900, Phvul.009G136200, Phvul.008G009500, Phvul.010G057200, Phvul.001G183600, Phvul.002G322700, Phvul.003G047300, Phvul.003G058800, Phvul.008G172500, Phvul.004G034800, Phvul.011G084100, Phvul.010G034200, Phvul.007G092000, Phvul.001G111800, Phvul.009G071400, Phvul.001G072100, Phvul.004G137200, Phvul.007G200600, Phvul.009G232300, Phvul.002G265200, Phvul.005G169600, Phvul.001G032200, Phvul.001G249000,
Phvul.002G019400, Phvul.008G020600, Phvul.008G083700, Phvul.011G025500, Phvul.009G023500, Phvul.004G071500, Phvul.009G178000, Phvul.011G029400, Phvul.001G254400, Phvul.003G061600, Phvul.003G228700, Phvul.008G259000, Phvul.002G016900, Phvul.005G132800, Phvul.009G094900, Phvul.001G184200, Phvul.002G170700, Phvul.011G160600, Phvul.004G098800, Phvul.002G188300, Phvul.005G088500, Phvul.005G118400, Phvul.001G187400, Phvul.010G126800, Phvul.011G146900,
Phvul.006G078100, Phvul.003G181700, Phvul.001G044400, Phvul.011G124200, Phvul.005G143400, Phvul.006G124500, Phvul.007G006300, Phvul.002G333400, Phvul.003G048900, Phvul.008G152700, Phvul.009G191900, Phvul.001G258000, Phvul.006G087200, Phvul.007G131800, Phvul.004G027700, Phvul.002G024500, Phvul.006G215900, Phvul.004G104300, Phvul.008G243500, Phvul.011G080500, Phvul.005G178800, Phvul.001G082400, Phvul.008G069900, Phvul.007G175300, Phvul.003G179700,
Phvul.002G193900, Phvul.002G050400, Phvul.009G178100, Phvul.005G088400, Phvul.001G017100

Regulon: Phvul.001G068200 targets
